SEMA6B
Organism: Macaca mulatta

Receptors in cell-cell communication lists:
- PLXNA2: listed by ConnectomeDB2025; inferred from the human pair; PMID 25209245
- PLXNA4: listed by ConnectomeDB2025; inferred from the human pair; PMID 15814794, 26633812